7,8-dihydroneopterin triphosphate biosynthesis in Gulosibacter chungangensis

Class: Cofactor biosynthesis. Proteins placed by automatic annotation (unreviewed entries).

Sub-pathway: 7,8-dihydroneopterin triphosphate from GTP
Step 1 of 1: GTP cyclohydrolase I (EC 3.5.4.16). Genes: F8O05_14215 (A0A7J5B7F0)
  GTP + H2O = 7,8-dihydroneopterin 3'-triphosphate + formate + H(+) [RHEA:17473]
